Pathway: Mycolic acid biosynthesis - Anaerocolumna sedimenticola
KEGG pathway anr00074
Organism: Anaerocolumna sedimenticola (Prokaryotes > Bacteria > Clostridia > Anaerocolumna)
The steps and any description are KEGG's general ones. This genome's genes are matched to them by orthology.
Class: Metabolism > Lipid metabolism

[Reactions]
  Malonyl-CoA + Acyl-carrier protein => Malonyl-[acyl-carrier protein]. Malonyl-CoA + Acyl-carrier protein <=> CoA + Malonyl-[acyl-carrier protein] (R01626, EC 2.3.1.39). Catalysed by [acyl-carrier-protein] S-malonyltransferase: fabD (Ana3638_00840).
  Apo-[acyl-carrier protein] => Acyl-carrier protein. CoA + Apo-[acyl-carrier protein] <=> Adenosine 3',5'-bisphosphate + Acyl-carrier protein (R01625, EC 2.7.8.7). Catalysed by holo-[acyl-carrier protein] synthase: acpS (Ana3638_18560).

[Other genes on the map]
  acpP (Ana3638_00850): acyl carrier protein [K02078]
  acpP (Ana3638_16580): acyl carrier protein [K02078]
